MapMan bin: Protein modification > cysteine disulfide formation > endoplasmic reticulum > protein disulfide isomerase (PDI-B)
Species: Marchantia polymorpha
Database: MapMan bin assignment (PLAZA 5.0)
Identifier: 18.12.1.3
Parent bin: Protein modification > cysteine disulfide formation > endoplasmic reticulum

Genes assigned to this bin (1):
- Mapoly0010s0028
